EMBL GEMs Fibrobacter succinogenes subsp succinogenes S85: Aromatic Compounds Degradation, B Ketoadipate pathway
Organism: Fibrobacter succinogenes subsp succinogenes S85
5 reactions and 1 gene.
The model file names no subsystems; reactions are grouped by the subsystem or pathway that their identifiers have in BiGG, VMH, KEGG or MetaCyc, so a group may be only a fragment of its pathway.

1. 4 hydroxybenzoate NADPHoxygen oxidoreductase  3 hydroxylating (4HBHYOX), EC 1.14.13.33
   4-Hydroxybenzoate + H+ + NADPH + O2 → H2O + NADP+ + 3,4-Dihydroxybenzoate  (cytosol)

2. Protocatechuate 3 4 dioxygenase (PCADYOX), EC 1.13.11.3
   O2 + 3,4-Dihydroxybenzoate → 2 H+ + Cis,cis-Butadiene-1,2,4-tricarboxylate  (cytosol)

3. MUCCY kt (MUCCY_kt), EC 5.5.1.2
   H+ + Cis,cis-Butadiene-1,2,4-tricarboxylate → 4-Carboxymuconolactone  (cytosol)

4. 4CMLCL kt (4CMLCL_kt), EC 4.1.1.44
   H+ + 4-Carboxymuconolactone → CO2 + 5-Oxo-4,5-dihydrofuran-2-acetate  (cytosol)

5. 3-oxoadipate enol-lactone hydrolase (OXOAEL), EC 3.1.1.24
   H2O + 5-Oxo-4,5-dihydrofuran-2-acetate → H+ + 3-Oxoadipate  (cytosol)
   Genes: WP_015732297.1